MapMan bin: Protein translocation > chloroplast > inner envelope TIC translocation system > AAA-ATPase motor complex
Species: Helianthus annuus
Database: MapMan bin assignment (PLAZA 5.0)
Identifier: 23.1.3.4
Parent bin: Protein translocation > chloroplast > inner envelope TIC translocation system
Child terms with annotated genes: Protein translocation > chloroplast > inner envelope TIC translocation system > AAA-ATPase motor complex > FtsH12-FtsHi subcomplex (8); Protein translocation > chloroplast > inner envelope TIC translocation system > AAA-ATPase motor complex > regulatory component YCF2 (51); Protein translocation > chloroplast > inner envelope TIC translocation system > AAA-ATPase motor complex > malate dehydrogenase component (2)

Protein translocation > chloroplast > inner envelope TIC translocation system > AAA-ATPase motor complex > FtsH12-FtsHi subcomplex (8):
HanXRQChr03g0078201 HanXRQChr07g0200121 HanXRQChr09g0263351 HanXRQChr14g0439421 HanXRQChr14g0448051 HanXRQChr15g0472891 HanXRQChr15g0493481 HanXRQChr16g0501241

Protein translocation > chloroplast > inner envelope TIC translocation system > AAA-ATPase motor complex > regulatory component YCF2 (51):
- HanXRQChr11g0333801
- HanXRQChr11g0336111
- HanXRQChr11g0326541
- HanXRQChr00c0349g0573981
- HanXRQChr11g0333811
- HanXRQChr01g0020161
- HanXRQChr10g0317961
- HanXRQChr11g0327091
- HanXRQChr04g0127421
- HanXRQChr00c0394g0574511
- HanXRQChr11g0336131
- HanXRQChr00c0434g0574671
- HanXRQChr10g0284471
- HanXRQChr08g0235731
- HanXRQChr00c0434g0574681
- HanXRQCPg0580471
- HanXRQChr00c0126g0571771
- HanXRQChr00c0524g0575411
- HanXRQChr00c0572g0575981
- HanXRQChr05g0152501
- HanXRQChr00c0451g0574821
- HanXRQChr00c0392g0574461
- HanXRQChr00c0585g0576241
- HanXRQChr00c0585g0576231
- HanXRQChr00c0533g0575561
- HanXRQChr00c0454g0574911
- HanXRQChr00c0349g0573991
- HanXRQChr15g0474951
- HanXRQChr11g0336101
- HanXRQChr00c0585g0576211
- HanXRQChr13g0416601
- HanXRQChr13g0418951
- HanXRQChr00c0392g0574451
- HanXRQChr00c0593g0576441
- HanXRQChr00c0533g0575551
- HanXRQChr12g0369911
- HanXRQChr00c0533g0575541
- HanXRQChr04g0127431
- HanXRQChr00c0634g0576591
- HanXRQChr13g0413621
- HanXRQChr00c0634g0576601
- HanXRQCPg0580251
- HanXRQChr17g0569651
- HanXRQChr00c0788g0577401
- HanXRQChr00c0165g0572211
- HanXRQChr11g0321171
- HanXRQChr11g0333821
- HanXRQChr00c0788g0577391
- HanXRQChr13g0416591
- HanXRQChr05g0152341
- HanXRQChr11g0336121

Protein translocation > chloroplast > inner envelope TIC translocation system > AAA-ATPase motor complex > malate dehydrogenase component (2):
HanXRQChr02g0043601, HanXRQChr09g0270821
